evm.TU.supercontig_100.3 targets
Carica papaya, PlantRegMap

Method: promoter motif matches that lie in conserved elements or pass the FunTFBS conservation filter

Targets with a functional binding site (FunTFBS) (9):
evm.TU.supercontig_9.45, evm.TU.supercontig_3.391, evm.TU.supercontig_70.109, evm.TU.supercontig_1476.1, evm.TU.supercontig_126.29, evm.TU.supercontig_5.202, evm.TU.supercontig_14.250, evm.TU.supercontig_1.213, evm.TU.supercontig_152.67

Targets with a motif in a conserved element (35):
evm.TU.contig_29663, evm.TU.supercontig_0.170, evm.TU.supercontig_1183.1, evm.TU.supercontig_12.77, evm.TU.supercontig_125.48, evm.TU.supercontig_14.213, evm.TU.supercontig_1540.1, evm.TU.supercontig_166.52, evm.TU.supercontig_175.9, evm.TU.supercontig_18.130, evm.TU.supercontig_181.24, evm.TU.supercontig_19.152, evm.TU.supercontig_1921.2, evm.TU.supercontig_2.327, evm.TU.supercontig_23.167, evm.TU.supercontig_258.5, evm.TU.supercontig_26.297, evm.TU.supercontig_28.31, evm.TU.supercontig_29.146, evm.TU.supercontig_30.5, evm.TU.supercontig_438.4, evm.TU.supercontig_45.4, evm.TU.supercontig_456.2, evm.TU.supercontig_48.35, evm.TU.supercontig_50.2,
evm.TU.supercontig_53.26, evm.TU.supercontig_53.56, evm.TU.supercontig_53.57, evm.TU.supercontig_56.78, evm.TU.supercontig_59.52, evm.TU.supercontig_62.13, evm.TU.supercontig_7.15, evm.TU.supercontig_7.192, evm.TU.supercontig_77.108, evm.TU.supercontig_81.26
